A KEGG organism pathway
Organism: Buteo buteo (common buzzard) (Eukaryotes > Animals > Birds > Accipitriformes)
Projected from a reference pathway through KEGG orthologs, so not all of it need apply to this organism.
Only part of this genome's gene assignments is listed here.

[Interactions and regulation (reference wiring, genes placed by orthology)]
- HGS binds TSG101.
- TNPO3 binds CPSF7/CPSF6.
- CPSF7/CPSF6 binds TNPO3.
- CDK9 phosphorylates NELFA and SUPT4H1/SUPT5H.

[Genes]
- FURIN (142038873): furin [K01349; EC 3.4.21.75]
- CDK9 (142043447): cyclin-dependent kinase 9 [K02211; EC 2.7.11.22, 2.7.11.23]
- 142043704: C-C chemokine receptor type 5 [K04180]
- 142043719: C-C chemokine receptor type 5 [K04180]
- CXCR4 (142031681): C-X-C chemokine receptor type 4 [K04189]
- EP300 (142041979): histone acetyltransferase p300 [K04498; EC 2.3.1.48]
- CREBBP (142045690): CREB-binding protein isoform X1 [K04498; EC 2.3.1.48]
- KAT2A (142034798): histone acetyltransferase [K06062; EC 2.3.1.48]
- KAT2B (142042285): histone acetyltransferase [K06062; EC 2.3.1.48]
- CD4 (142034078): T-cell surface glycoprotein CD4 [K06454]
- PIN1 (142029931): peptidyl-prolyl cis-trans isomerase NIMA-interacting 1 [K09578; EC 5.2.1.8]
- MAP1B (142026564): microtubule-associated protein 1 [K10429]
- MAP1S (142035605): microtubule-associated protein 1 [K10429]
- MAP1A (142038878): microtubule-associated protein 1 [K10429]
- SMARCB1 (142037325): SWI/SNF-related matrix-associated actin-dependent regulator of chromatin subfamily B member 1 [K11648]
- RGPD4 (142044732): E3 SUMO-protein ligase RanBP2 [K12172; EC 2.3.2.-]
- HGS (142038595): hepatocyte growth factor-regulated tyrosine kinase substrate isoform X1 [K12182]
- TSG101 (142040280): tumor susceptibility gene 101 protein isoform X1 [K12183]
- CHMP4B (142045395): charged multivesicular body protein 4b [K12194]
- CHMP6 (142038626): charged multivesicular body protein 6 [K12195]
- VPS4A (142036523): vacuolar protein sorting-associated protein 4A [K12196]
- VPS4B (142042276): vacuolar protein sorting-associated protein 4B [K12196]
- PDCD6IP (142044144): programmed cell death 6-interacting protein isoform X1 [K12200]
- XPO1 (142034345): exportin-1 isoform X1 [K14290]
- NUP153 (142042427): nuclear pore complex protein Nup153 [K14296]
- CPSF7 (142040465): cleavage and polyadenylation specificity factor subunit 6/7 [K14398]
- CPSF6 (142045013): cleavage and polyadenylation specificity factor subunit 6/7 [K14398]
- 142033614: interferon-induced GTP-binding protein Mx [K14754]
- SUPT4H1 (142032955): transcription elongation factor SPT4 [K15171]
- SUPT5H (142026776): transcription elongation factor SPT5 [K15172]
- NELFA (142025740): negative elongation factor A [K15179]
- CCNT2 (142031446): cyclin T [K15188]
- CCNT1 (142040989): cyclin T [K15188]
- TNPO3 (142029669): transportin-3 [K15436]
- BICD1 (142041797): protein bicaudal D [K18739]
- BICD2 (142042974): protein bicaudal D [K18739]
- SAMHD1 (142044958): deoxynucleoside triphosphate triphosphohydrolase SAMHD1 [K22544; EC 3.1.5.-]
- MDFIC (142045537): MyoD family inhibitor domain-containing protein [K27688]

The pathway described above: Viral life cycle - HIV-1 - Buteo buteo (common buzzard)
KEGG pathway bbut03250
Class: Genetic Information Processing > Information processing in viruses
